# External stimuli response > pathogen > pattern-triggered immunity (PTI) network > fungal elicitor response > chitin receptor protein kinase (CEBiP)

Organism: Utricularia gibba
Source: MapMan bin assignment (PLAZA 5.0)

Genes assigned to this bin (1):
- unitig_21.g20449

Identifier: 26.9.1.2.2
Parent bin: External stimuli response > pathogen > pattern-triggered immunity (PTI) network > fungal elicitor response
